# Phenylalanine, tyrosine and tryptophan biosynthesis - Mycobacterium ostraviense
KEGG pathway mot00400
Organism: Mycobacterium ostraviense (Prokaryotes > Bacteria > Actinomycetota > Mycobacterium)
The steps and any description are KEGG's general ones. This genome's genes are matched to them by orthology.
Only part of this genome's gene assignments is listed here.
Class: Metabolism > Amino acid metabolism

## Tryptophan biosynthesis, chorismate => tryptophan (module M00023, complete in this genome)
Step 1: Chorismate => Anthranilate. Chorismate + Ammonia <=> Anthranilate + Pyruvate + H2O (R00985, EC 4.1.3.27). Catalysed by anthranilate synthase component I: LTS72_12245. Alternatively: Chorismate + L-Glutamine <=> Anthranilate + Pyruvate + L-Glutamate (R00986, EC 4.1.3.27). Catalysed by anthranilate synthase component I: LTS72_12245.
Step 2: Anthranilate <=> N-(5-Phospho-D-ribosyl)anthranilate. N-(5-Phospho-D-ribosyl)anthranilate + Diphosphate <=> Anthranilate + 5-Phospho-alpha-D-ribose 1-diphosphate (R01073, EC 2.4.2.18). Catalysed by anthranilate phosphoribosyltransferase: trpD (LTS72_08435).
Step 3: N-(5-Phospho-D-ribosyl)anthranilate <=> 1-(2-Carboxyphenylamino)-1-deoxy-D-ribulose 5-phosphate (R03509, EC 5.3.1.24). Catalysed by phosphoribosyl isomerase A: priA (LTS72_12285).
Step 4: 1-(2-Carboxyphenylamino)-1-deoxy-D-ribulose 5-phosphate <=> Indoleglycerol phosphate. 1-(2-Carboxyphenylamino)-1-deoxy-D-ribulose 5-phosphate <=> Indoleglycerol phosphate + CO2 + H2O (R03508, EC 4.1.1.48). Catalysed by indole-3-glycerol phosphate synthase: trpC (LTS72_12235).
Step 5: Indoleglycerol phosphate <=> L-Tryptophan. L-Serine + Indoleglycerol phosphate <=> L-Tryptophan + D-Glyceraldehyde 3-phosphate + H2O (R02722, EC 4.2.1.20). Catalysed by tryptophan synthase alpha chain: trpA (LTS72_12225); tryptophan synthase beta chain: trpB (LTS72_12230).

## Further reactions
  2-Dehydro-3-deoxy-D-arabino-heptonate 7-phosphate => 3-Dehydroquinate. 2-Dehydro-3-deoxy-D-arabino-heptonate 7-phosphate <=> 3-Dehydroquinate + Orthophosphate (R03083, EC 4.2.3.4). Catalysed by 3-dehydroquinate synthase: aroB (LTS72_13605).
  3-Dehydroquinate <=> 3-Dehydroshikimate. 3-Dehydroquinate <=> 3-Dehydroshikimate + H2O (R03084, EC 4.2.1.10). Catalysed by 3-dehydroquinate dehydratase II: aroQ (LTS72_13600).
  Shikimate 3-phosphate <=> 5-O-(1-Carboxyvinyl)-3-phosphoshikimate. Phosphoenolpyruvate + Shikimate 3-phosphate <=> Orthophosphate + 5-O-(1-Carboxyvinyl)-3-phosphoshikimate (R03460, EC 2.5.1.19). Catalysed by 3-phosphoshikimate 1-carboxyvinyltransferase: aroA (LTS72_18660).
  5-O-(1-Carboxyvinyl)-3-phosphoshikimate => Chorismate. 5-O-(1-Carboxyvinyl)-3-phosphoshikimate <=> Chorismate + Orthophosphate (R01714, EC 4.2.3.5). Catalysed by chorismate synthase: aroC (LTS72_13615).
  Prephenate => Phenylpyruvate. Prephenate <=> Phenylpyruvate + H2O + CO2 (R01373, EC 4.2.1.51). Catalysed by prephenate dehydratase: pheA (LTS72_25665).
  Phenylpyruvate <=> L-Phenylalanine. L-Phenylalanine + 2-Oxoglutarate <=> Phenylpyruvate + L-Glutamate (R00694, EC 2.6.1.9). Catalysed by histidinol-phosphate aminotransferase: cobC (LTS72_07995), LTS72_12300, LTS72_19985, LTS72_20285, hisC (LTS72_26120).
  3-(4-Hydroxyphenyl)pyruvate <=> L-Tyrosine. L-Tyrosine + 2-Oxoglutarate <=> 3-(4-Hydroxyphenyl)pyruvate + L-Glutamate (R00734, EC 2.6.1.9). Catalysed by histidinol-phosphate aminotransferase: cobC, LTS72_12300, LTS72_19985, LTS72_20285, hisC.
  L-Arogenate => L-Phenylalanine. L-Arogenate <=> L-Phenylalanine + H2O + CO2 (R00691, EC 4.2.1.51). Catalysed by prephenate dehydratase: pheA.
  Indoleglycerol phosphate <=> Indole. Indoleglycerol phosphate <=> Indole + D-Glyceraldehyde 3-phosphate (R02340, EC 4.2.1.20). Catalysed by tryptophan synthase alpha chain: trpA; tryptophan synthase beta chain: trpB.
  Indole => L-Tryptophan. L-Serine + Indole <=> L-Tryptophan + H2O (R00674, EC 4.2.1.20). Catalysed by tryptophan synthase alpha chain: trpA; tryptophan synthase beta chain: trpB.

## Modules complete in this genome
  Tryptophan biosynthesis, chorismate => tryptophan (M00023)
